One subsystem of Path2Models BMID000000140999, a genome-scale metabolic model of Glaciecola sp. (strain 4H-3-7+YE-5): 26 reactions and 39 genes.
The model assigns no subsystems; reactions are grouped by the KEGG pathway of their KEGG reaction, so a group may be only a fragment of its pathway. Arrows are two-way because the pipeline did not curate directions.

1. oxalosuccinate carboxy-lyase (2-oxoglutarate-forming), EC 1.1.1.41, 1.1.1.42, 4.1.1.-
   H(+) + oxalatosuccinate(3-) <=> CO(2) + 2-oxoglutarate  (intracellular)
   Genes: Glaag_1989 or Glaag_1135 or MetaCyc_GH3Q_2040_MONOMER

2. R00621, EC 1.2.4.2
   2 H(+) + 2-oxoglutarate + Thiamine diphosphate <=> CO(2) + 3-Carboxy-1-hydroxypropyl-ThPP  (intracellular)
   Genes: Glaag_1782 or Glaag_0998 or Glaag_1783

3. R03316, EC 1.2.4.2
   [Dihydrolipoyllysine-residue succinyltransferase] S-succinyldihydrolipoyllysine + Thiamine diphosphate <=> 3-Carboxy-1-hydroxypropyl-ThPP + Enzyme N6-(lipoyl)lysine  (intracellular)
   Genes: Glaag_1782 or Glaag_0998 or Glaag_1783

4. R03270, EC 1.2.4.1
   H(+) + [Dihydrolipoyllysine-residue acetyltransferase] S-acetyldihydrolipoyllysine + Thiamine diphosphate <=> 2-Hydroxyethyl-ThPP + Enzyme N6-(lipoyl)lysine  (intracellular)
   Genes: Glaag_1000 or Glaag_0998 or Glaag_0999

5. pyruvate:thiamin diphosphate acetaldehydetransferase (decarboxylating), EC 1.2.4.1, 2.2.1.6, 4.1.1.1
   H(+) + H(+) + pyruvate + Thiamine diphosphate <=> CO(2) + 2-Hydroxyethyl-ThPP  (intracellular)
   Genes: Glaag_1000 or Glaag_0695 or Glaag_0696 or Glaag_3828 or Glaag_0998 or Glaag_0999

6. ATP:oxaloacetate carboxy-lyase (transphosphorylating;phosphoenolpyruvate-forming), EC 4.1.1.49
   CO(2) + ADP + phosphoenolpyruvate <=> ATP + oxaloacetate  (intracellular)
   Genes: Glaag_2402 or Glaag_0678 or MetaCyc_GH3Q_2458_MONOMER

7. acetyl-CoA:oxaloacetate C-acetyltransferase (thioester-hydrolysing), EC 2.3.3.1, 2.3.3.3, 4.1.3.7
   H2O + acetyl-CoA(4-) + oxaloacetate <=> H(+) + CoA + citrate  (intracellular)
   Genes: Glaag_1777 or Glaag_1577 or MetaCyc_GH3Q_1828_MONOMER

8. citrate hydro-lyase (cis-aconitate-forming), EC 4.2.1.3, 4.2.1.4
   H2O + cis-aconitate(3-) <=> citrate  (intracellular)
   Genes: Glaag_0925 or Glaag_2975 or Glaag_3116 or MetaCyc_GH3Q_953_MONOMER or MetaCyc_GH3Q_3187_MONOMER

9. acetyl-CoA:oxaloacetate C-acetyltransferase [(pro-S)-carboxymethyl-forming, ADP-phosphorylating], EC 2.3.3.8, 4.1.3.6
   CoA + citrate + ATP <=> acetyl-CoA(4-) + oxaloacetate + ADP + phosphate  (intracellular)
   Genes: Glaag_1777 or Glaag_1577

10. acetyl-CoA:enzyme N6-(dihydrolipoyl)lysine S-acetyltransferase, EC 2.3.1.12
   dihydrolipoylprotein + acetyl-CoA(4-) <=> CoA + [Dihydrolipoyllysine-residue acetyltransferase] S-acetyldihydrolipoyllysine  (intracellular)
   Genes: Glaag_0999 or Glaag_0998 or Glaag_1000

11. pyruvate:ferredoxin 2-oxidoreductase (CoA-acetylating), EC 1.2.7.-, 1.2.7.1
   H(+) + CO(2) + reduced ferredoxin + acetyl-CoA(4-) <=> CoA + oxidized ferredoxin + pyruvate  (intracellular)
   Genes: Glaag_0998 or Glaag_0999 or Glaag_1000

12. 2-oxoglutarate:ferredoxin oxidoreductase (decarboxylating), EC 1.2.7.3
   2 H(+) + CO(2) + 2 reduced ferredoxin + succinyl-CoA(5-) <=> CoA + 2 oxidized ferredoxin + 2-oxoglutarate  (intracellular)
   Genes: Glaag_0998 or Glaag_1782 or Glaag_1783

13. Isocitrate:NAD+ oxidoreductase (decarboxylating), EC 1.1.1.286, 1.1.1.41
   NAD(+) + isocitrate(3-) <=> NADH(2-) + CO(2) + 2-oxoglutarate  (intracellular)
   Genes: Glaag_1135 or Glaag_1989

14. GTP:oxaloacetate carboxy-lyase (adding GTP;phosphoenolpyruvate-forming), EC 4.1.1.32
   H(+) + oxaloacetate + GTP <=> CO(2) + GDP(2-) + phosphoenolpyruvate  (intracellular)
   Genes: Glaag_0678 or Glaag_2402 or MetaCyc_GH3Q_2458_MONOMER

15. ITP:oxaloacetate carboxy-lyase (adding ITP; phosphoenolpyruvate-forming), EC 4.1.1.32, 4.1.1.49
   H(+) + CO(2) + phosphoenolpyruvate + IDP <=> ITP(3-) + oxaloacetate  (intracellular)
   Genes: Glaag_0678 or Glaag_2402

16. Succinate:CoA ligase (IDP-forming), EC 6.2.1.4
   H(+) + phosphate + IDP + succinyl-CoA(5-) <=> CoA + succinate(2-) + ITP(3-)  (intracellular)
   Genes: Glaag_1784 or Glaag_1785

17. Succinate:CoA ligase (ADP-forming), EC 6.2.1.4, 6.2.1.5
   ADP + phosphate + succinyl-CoA(5-) <=> CoA + succinate(2-) + ATP  (intracellular)
   Genes: Glaag_1784 or Glaag_1785

18. Succinate:CoA ligase (GDP-forming), EC 6.2.1.4
   H(+) + CoA + succinate(2-) + GTP <=> GDP(2-) + phosphate + succinyl-CoA(5-)  (intracellular)
   Genes: Glaag_1784 or Glaag_1785

19. succinyl-CoA:enzyme N6-(dihydrolipoyl)lysine S-succinyltransferase, EC 2.3.1.61
   dihydrolipoylprotein + succinyl-CoA(5-) <=> CoA + [Dihydrolipoyllysine-residue succinyltransferase] S-succinyldihydrolipoyllysine  (intracellular)
   Genes: Glaag_1783 or Glaag_0998 or Glaag_1782

20. Succinate:ubiquinone oxidoreductase, EC 1.3.5.1
   succinate(2-) + Ubiquinone <=> Ubiquinol + fumarate(2-)  (intracellular)
   Genes: Glaag_1778 or Glaag_1779 or Glaag_1780 or Glaag_1781

21. (S)-malate hydro-lyase (fumarate-forming), EC 4.2.1.2
   H2O + fumarate(2-) <=> (S)-malate  (intracellular)
   Genes: Glaag_2211 or Glaag_2704 or MetaCyc_GH3Q_2265_MONOMER

22. (S)-malate:NAD+ oxidoreductase, EC 1.1.1.299, 1.1.1.37, 1.1.1.38
   H(+) + NADH(2-) + oxaloacetate <=> NAD(+) + (S)-malate  (intracellular)
   Genes: Glaag_0615

23. enzyme N6-(dihydrolipoyl)lysine:NAD+ oxidoreductase, EC 1.8.1.4
   H(+) + NADH(2-) + Enzyme N6-(lipoyl)lysine <=> dihydrolipoylprotein + NAD(+)  (intracellular)
   Genes: Glaag_0998 or Glaag_1782 or Glaag_1783 or Glaag_2230 or Glaag_2231 or Glaag_2232 or Glaag_0999 or Glaag_1000

24. Pyruvate:carbon-dioxide ligase (ADP-forming), EC 6.4.1.1
   pyruvate + ATP + bicarbonate <=> H(+) + oxaloacetate + ADP + phosphate  (intracellular)
   Genes: Glaag_1315 or Glaag_1316 or Glaag_1317 or MetaCyc_GH3Q_102_MONOMER

25. Isocitrate:NADP+ oxidoreductase, EC 1.1.1.42
   H(+) + oxalatosuccinate(3-) + NADPH <=> NADP(+) + isocitrate(3-)  (intracellular)
   Genes: Glaag_1989 or Glaag_1135

26. isocitrate hydro-lyase (cis-aconitate-forming), EC 4.2.1.3
   H2O + cis-aconitate(3-) <=> isocitrate(3-)  (intracellular)
   Genes: Glaag_0925 or Glaag_2975 or Glaag_3116

Genes: Glaag_1000, Glaag_0695, Glaag_0696, Glaag_3828, Glaag_0998, Glaag_0999, Glaag_1782, Glaag_1783, Glaag_2230, Glaag_2231, Glaag_2232, Glaag_2402, Glaag_0678, MetaCyc_GH3Q_2458_MONOMER, Glaag_1784, Glaag_1785, Glaag_1989, Glaag_1135, MetaCyc_GH3Q_2040_MONOMER, Glaag_2211, Glaag_2704, MetaCyc_GH3Q_2265_MONOMER, Glaag_0925, Glaag_2975, Glaag_3116, MetaCyc_GH3Q_953_MONOMER, MetaCyc_GH3Q_3187_MONOMER, Glaag_1777, Glaag_1577, MetaCyc_GH3Q_1828_MONOMER, Glaag_0615, Glaag_1315, Glaag_1316, Glaag_1317, MetaCyc_GH3Q_102_MONOMER, Glaag_1778, Glaag_1779, Glaag_1780, Glaag_1781

Subsystem: Citrate cycle (TCA cycle)